Heme O biosynthesis in Flaviflexus ciconiae

Class: Porphyrin-containing compound metabolism. Proteins placed by automatic annotation (unreviewed entries).

Sub-pathway: heme O from protoheme
Step 1 of 1: heme o synthase (EC 2.5.1.141). Genes: ctaB (EJ997_03815, A0A3S9PWD5)
  heme b + (2E,6E)-farnesyl diphosphate + H2O = Fe(II)-heme o + diphosphate [RHEA:28070]
